One subsystem of EMBL GEMs Mycoplasma penetrans HF 2, a genome-scale metabolic model of Mycoplasma penetrans HF 2: 3 reactions and 2 genes.
The model file names no subsystems; reactions are grouped by the subsystem or pathway that their identifiers have in BiGG, VMH, KEGG or MetaCyc, so a group may be only a fragment of its pathway.

1. Adenylate kinase (Inorganic triphosphate), EC 2.7.4.3
   AMP + Inorganic triphosphate ⇌ ADP + Diphosphate  (cytosol)
   Genes: WP_011077811.1

2. CTP synthase  NH3, EC 6.3.4.2
   ATP + Ammonium + UTP → ADP + CTP + 2 H+ + Phosphate  (cytosol)
   Genes: WP_011076878.1

3. 5-Methylcytosine aminohydrolase, EC 3.5.4.1
   H+ + H2O + 5-Methylcytosine ⇌ Ammonium + Thymine  (cytosol)

Genes: WP_011077811.1, WP_011076878.1

Subsystem: Nucleotide Metabolism